A KEGG organism pathway
Organism: Bordetella bronchiseptica S798 (Prokaryotes > Bacteria > Betaproteobacteria > Bordetella)
Genes are placed on KEGG's reference pathway by orthology. The organism may not use every step.

Reaction sequence 1 (genes listed for only part of it)
Step 1: 5-Phospho-alpha-D-ribose 1-diphosphate <=> 1-(5-Phospho-D-ribosyl)-ATP. 1-(5-Phospho-D-ribosyl)-ATP + Diphosphate <=> ATP + 5-Phospho-alpha-D-ribose 1-diphosphate (R01071, EC 2.4.2.17). Catalysed by ATP phosphoribosyltransferase: hisG (BBS798_4629); ATP phosphoribosyltransferase regulatory subunit: hisZ (BBS798_2998).
Step 2: 1-(5-Phospho-D-ribosyl)-ATP => Phosphoribosyl-AMP. 1-(5-Phospho-D-ribosyl)-ATP + H2O <=> Phosphoribosyl-AMP + Diphosphate (R04035, EC 3.6.1.31). Catalysed by phosphoribosyl-ATP pyrophosphohydrolase: hisE (BBS798_4637).
Step 3: Phosphoribosyl-AMP => 5-(5-Phospho-D-ribosylaminoformimino)-1-(5-phosphoribosyl)-imidazole-4-carboxamide. Phosphoribosyl-AMP + H2O <=> 5-(5-Phospho-D-ribosylaminoformimino)-1-(5-phosphoribosyl)-imidazole-4-carboxamide (R04037, EC 3.5.4.19). Catalysed by phosphoribosyl-AMP cyclohydrolase: hisI (BBS798_4636).
Step 4: 5-(5-Phospho-D-ribosylaminoformimino)-1-(5-phosphoribosyl)-imidazole-4-carboxamide <=> N-(5'-Phospho-D-1'-ribulosylformimino)-5-amino-1-(5''-phospho-D-ribosyl)-4-imidazolecarboxamide (R04640, EC 5.3.1.16). Catalysed by phosphoribosylformimino-5-aminoimidazole carboxamide ribotide isomerase: hisA (BBS798_4634).
Step 5: N-(5'-Phospho-D-1'-ribulosylformimino)-5-amino-1-(5''-phospho-D-ribosyl)-4-imidazolecarboxamide => D-erythro-1-(Imidazol-4-yl)glycerol 3-phosphate. N-(5'-Phospho-D-1'-ribulosylformimino)-5-amino-1-(5''-phospho-D-ribosyl)-4-imidazolecarboxamide + L-Glutamine <=> D-erythro-1-(Imidazol-4-yl)glycerol 3-phosphate + 1-(5'-Phosphoribosyl)-5-amino-4-imidazolecarboxamide + L-Glutamate (R04558, EC 4.3.2.10). Catalysed by imidazole glycerol-phosphate synthase subunit HisF: hisF (BBS798_4635); imidazole glycerol-phosphate synthase subunit HisH: hisH (BBS798_4633).
Step 6: D-erythro-1-(Imidazol-4-yl)glycerol 3-phosphate => 3-(Imidazol-4-yl)-2-oxopropyl phosphate. D-erythro-1-(Imidazol-4-yl)glycerol 3-phosphate <=> 3-(Imidazol-4-yl)-2-oxopropyl phosphate + H2O (R03457, EC 4.2.1.19). Catalysed by imidazoleglycerol-phosphate dehydratase: hisB (BBS798_4632).
Step 7: 3-(Imidazol-4-yl)-2-oxopropyl phosphate <=> L-Histidinol phosphate. L-Histidinol phosphate + 2-Oxoglutarate <=> 3-(Imidazol-4-yl)-2-oxopropyl phosphate + L-Glutamate (R03243, EC 2.6.1.9). Catalysed by histidinol-phosphate aminotransferase: hisC (BBS798_3003), hisC (BBS798_4631).
Step 8: L-Histidinol phosphate => L-Histidinol. Reaction R03013. No gene is listed for this step.
Step 9: L-Histidinol => L-Histidinal. L-Histidinol + NAD+ <=> L-Histidinal + NADH + H+ (R03012, EC 1.1.1.23). Catalysed by histidinol dehydrogenase: hisD (BBS798_4630).
Step 10: L-Histidinal => L-Histidine. L-Histidinal + H2O + NAD+ <=> L-Histidine + NADH + H+ (R01163, EC 1.1.1.23). Catalysed by histidinol dehydrogenase: hisD.

Further reactions
N-Formimino-L-glutamate => L-Glutamate. N-Formimino-L-glutamate + H2O <=> L-Glutamate + Formamide (R02285, EC 3.5.3.8). Catalysed by formiminoglutamase: BBS798_2475.
N-Formyl-L-glutamate => L-Glutamate. N-Formyl-L-glutamate + H2O <=> Formate + L-Glutamate (R00525, EC 3.5.1.68). Catalysed by N-formylglutamate deformylase: BBS798_0613, BBS798_1266, hutG (BBS798_4509).
L-Glutamate + L-Cysteine => gamma-L-Glutamyl-L-cysteine. ATP + L-Glutamate + L-Cysteine <=> ADP + Orthophosphate + gamma-L-Glutamyl-L-cysteine (R00894, EC 6.3.2.2). Catalysed by glutamate---cysteine ligase: gshA (BBS798_4337).
L-Histidine => Hercynine. L-Histidine + 3 S-Adenosyl-L-methionine + H+ <=> Hercynine + 3 S-Adenosyl-L-homocysteine (R01169, EC 2.1.1.44). Catalysed by L-histidine Nalpha-methyltransferase: BBS798_1868.
Imidazole-4-acetaldehyde => Imidazole-4-acetate. Imidazole-4-acetaldehyde + NAD+ + H2O <=> Imidazole-4-acetate + NADH + H+ (R04065, EC 1.2.1.3). Catalysed by aldehyde dehydrogenase (NAD+): BBS798_0625, BBS798_0722, BBS798_4743.

The pathway described above: Histidine metabolism - Bordetella bronchiseptica S798
KEGG pathway bbx00340
Class: Metabolism > Amino acid metabolism

Modules complete in this genome
Histidine biosynthesis, PRPP => histidine (M00026)
